2-deoxy-D-ribose 1-phosphate degradation in Culicoidibacter larvae

Class: Carbohydrate degradation. Proteins placed by automatic annotation (unreviewed entries).

Sub-pathway: D-glyceraldehyde 3-phosphate and acetaldehyde from 2-deoxy-alpha-D-ribose 1-phosphate
Step 2 of 2: deoxyribose-phosphate aldolase (EC 4.1.2.4). Genes: deoC (FEZ08_09925, A0A5R8Q8V2)
  2-deoxy-D-ribose 5-phosphate = D-glyceraldehyde 3-phosphate + acetaldehyde [RHEA:12821]
